Organism: Rattus norvegicus (translated from human by orthology)
Evidence: text mining, prediction, high-throughput screens or automatic expansion of pathway diagrams; not curated as such by hand

Text-mined or predicted regulation:
- Transcription factors without a cited paper, each regulates transcription of [this gene product]: A0A8I5ZMQ8, Egr1, Esr1, Foxa1, Gata2, Runx1, Tfap2c, Tp53 [PAZAR, DoRothEA confidence D]; A0A8I6GBK7, Foxo1, Onecut1, Otx2, Zfp1007l1, Zfp273l-ps1 [ReMap, DoRothEA confidence D]; Ets1 [ARACNe-GTEx, PAZAR, DoRothEA confidence D]; Hnf4a [HOCOMOCO, JASPAR, PAZAR, DoRothEA confidence C]

Target: A0A8I5ZWQ4
Identifier: A0A8I5ZWQ4